# ONIVA02G31530 targets

Organism: Oryza nivara
Source: PlantRegMap
Method: promoter scan with the factor's binding motif, no further support

Genes with the motif in their promoter (982):
ONIVA07G11670, ONIVA02G14690, ONIVA03G32470, ONIVA11G03410, ONIVA07G09520, ONIVA03G30900, ONIVA07G08560, ONIVA03G11840, ONIVA01G19220, ONIVA11G08190, ONIVA08G03110, ONIVA01G10930, ONIVA08G06960, ONIVA08G23860, ONIVA10G13160, ONIVA01G28000, ONIVA11G00190, ONIVA04G18660, ONIVA02G08220, ONIVA04G23400, ONIVA01G47370, ONIVA05G18680, ONIVA08G02050, ONIVA03G39950, ONIVA05G04900,
ONIVA02G01650, ONIVA01G26310, ONIVA08G25780, ONIVA01G14430, ONIVA10G14700, ONIVA03G04550, ONIVA06G17870, ONIVA09G02510, ONIVA10G18920, ONIVA04G18270, ONIVA07G00020, ONIVA06G24460, ONIVA02G29950, ONIVA12G12430, ONIVA12G10880, ONIVA02G09790, ONIVA12G16330, ONIVA07G12510, ONIVA05G29170, ONIVA05G27800, EPlONIG00000000885, ONIVA04G24130, ONIVA07G21130, ONIVA05G19980, ONIVA01G47940,
ONIVA05G02820, ONIVA01G29690, ONIVA08G23120, ONIVA10G03280, ONIVA05G07350, ONIVA06G04190, ONIVA04G07950, ONIVA10G10950, ONIVA07G04760, ONIVA11G23200, ONIVA06G18160, ONIVA12G01950, ONIVA12G15460, ONIVA06G18810, ONIVA12G15190, ONIVA03G41700, ONIVA05G04490, ONIVA02G11710, ONIVA06G12770, ONIVA01G06170, ONIVA02G39030, ONIVA05G06930, ONIVA05G22210, ONIVA05G09620, ONIVA01G40920,
ONIVA03G11600, ONIVA07G01480, ONIVA04G20980, ONIVA08G19210, ONIVA10G21920, ONIVA07G22070, ONIVA03G26640, ONIVA12G12360, ONIVA08G16140, ONIVA07G04770, ONIVA05G13880, ONIVA12G10130, ONIVA08G14100, ONIVA03G23720, ONIVA01G47950, ONIVA02G24990, ONIVA09G13900, ONIVA03G39380, ONIVA01G14870, ONIVA04G01810, ONIVA08G22770, ONIVA03G05530, ONIVA05G01880, EPlONIG00000001742, ONIVA03G40860,
ONIVA08G23770, ONIVA05G11300, ONIVA07G03470, ONIVA02G18860, ONIVA11G21350, ONIVA10G18460, ONIVA02G18010, ONIVA05G28850, ONIVA04G29070, ONIVA10G09880, ONIVA09G18000, ONIVA02G13020, ONIVA09G20880, ONIVA10G19480, ONIVA01G13890, ONIVA06G12200, ONIVA06G08550, ONIVA11G03200, ONIVA07G10680, ONIVA09G18720, ONIVA06G02890, ONIVA06G19890, ONIVA03G04100, ONIVA02G07870, ONIVA03G26000,
ONIVA10G18660, ONIVA09G19370, ONIVA07G11690, ONIVA04G12480, ONIVA12G04210, ONIVA03G21200, ONIVA10G06930, ONIVA06G29930, ONIVA07G25520, ONIVA03G21670, ONIVA08G02440, ONIVA07G02340, ONIVA04G20530, ONIVA04G14050, ONIVA12G08470, ONIVA03G15100, ONIVA02G33240, ONIVA06G04500, ONIVA08G16040, ONIVA01G27770, ONIVA01G28260, ONIVA02G06470, ONIVA02G27910, ONIVA06G23520, ONIVA06G15150,
ONIVA12G05630, ONIVA02G04890, ONIVA05G01520, ONIVA07G24040, ONIVA01G41260, ONIVA12G14920, ONIVA07G14220, ONIVA12G18200, ONIVA06G00800, ONIVA01G19830, ONIVA08G05860, ONIVA03G28760, ONIVA06G09820, ONIVA08G11640, ONIVA11G10850, ONIVA08G09120, ONIVA10G09190, ONIVA12G06800, ONIVA04G22950, ONIVA12G06340, ONIVA02G37130, ONIVA07G02360, ONIVA08G03390, ONIVA03G34690, ONIVA03G05820,
ONIVA04G16780, ONIVA03G21710, ONIVA05G27860, ONIVA07G14460, ONIVA05G26670, ONIVA08G08730, ONIVA03G32080, ONIVA07G24930, ONIVA11G05890, ONIVA01G23150, ONIVA03G17610, ONIVA01G31850, ONIVA04G26700, ONIVA08G13310, ONIVA06G11580, ONIVA03G12780, ONIVA02G26870, ONIVA01G05070, ONIVA05G17220, ONIVA09G09010, ONIVA06G21640, ONIVA05G02710, ONIVA08G23950, ONIVA03G01880, ONIVA04G09340,
ONIVA01G48560, ONIVA07G27060, ONIVA03G30640, ONIVA01G15970, ONIVA04G20800, ONIVA05G06160, ONIVA04G11150, ONIVA09G00840, ONIVA08G08060, ONIVA04G08670, ONIVA02G35850, ONIVA09G19630, ONIVA01G48960, ONIVA03G05990, ONIVA07G24520, ONIVA04G08110, ONIVA03G36820, ONIVA03G38020, ONIVA03G40330, ONIVA10G08180, ONIVA09G16040, ONIVA04G16700, ONIVA06G12110, ONIVA11G18200, ONIVA01G21120,
ONIVA12G14850, ONIVA09G19710, ONIVA03G11040, ONIVA10G21930, ONIVA02G18280, ONIVA12G11990, ONIVA02G15430, ONIVA07G13080, ONIVA06G30420, ONIVA06G29650, ONIVA03G22110, EPlONIG00000000702, ONIVA10G10450, ONIVA01G11570, ONIVA02G35960, ONIVA06G27530, ONIVA11G02660, ONIVA04G23570, ONIVA06G07200, ONIVA11G07550, ONIVA10G18910, ONIVA11G05350, ONIVA08G00240, ONIVA07G11940, ONIVA12G06710,
ONIVA12G10080, ONIVA03G30670, ONIVA03G14900, ONIVA01G44550, ONIVA05G07900, EPlONIG00000000566, ONIVA06G09770, ONIVA04G03200, ONIVA09G13730, ONIVA03G38840, ONIVA03G39250, ONIVA10G12310, ONIVA07G02160, ONIVA04G07570, ONIVA06G23830, ONIVA07G03860, ONIVA10G03270, ONIVA12G03160, ONIVA06G24560, ONIVA05G17760, ONIVA04G28520, ONIVA02G34680, ONIVA02G07810, ONIVA06G06260, ONIVA04G03300,
ONIVA03G29380, ONIVA09G16240, ONIVA06G20660, ONIVA05G14390, ONIVA11G12590, EPlONIG00000001011, ONIVA01G44390, ONIVA12G14530, ONIVA05G00380, ONIVA02G08670, EPlONIG00000000134, ONIVA01G10400, ONIVA11G06180, ONIVA05G29940, ONIVA05G17340, ONIVA03G04220, ONIVA02G32780, ONIVA10G17720, ONIVA11G08470, ONIVA07G04320, ONIVA02G34860, ONIVA01G26940, ONIVA02G34000, ONIVA06G16560, ONIVA03G29850,
ONIVA07G21590, ONIVA08G17060, ONIVA03G01840, ONIVA10G12990, ONIVA01G01370, ONIVA09G13070, ONIVA04G13860, ONIVA08G10520, ONIVA01G05930, ONIVA04G02550, ONIVA06G16730, ONIVA02G15070, ONIVA09G08980, ONIVA02G06840, ONIVA06G08320, ONIVA03G13970, ONIVA04G26220, ONIVA05G23290, ONIVA12G12750, ONIVA11G21910, ONIVA08G17180, ONIVA06G28560, ONIVA07G02420, ONIVA05G15870, ONIVA02G11260,
ONIVA01G44600, ONIVA08G01220, ONIVA01G01190, ONIVA01G06120, ONIVA11G05610, ONIVA10G14420, ONIVA06G23680, ONIVA10G13560, ONIVA11G08450, ONIVA11G05840, ONIVA11G14650, ONIVA01G18310, ONIVA10G12890, ONIVA03G10840, ONIVA02G40040, ONIVA10G10880, ONIVA08G01930, ONIVA08G05580, ONIVA12G05100, ONIVA03G00070, ONIVA08G10440, ONIVA12G07720, ONIVA01G13030, ONIVA10G02470, ONIVA02G21470,
ONIVA06G25980, ONIVA02G07070, ONIVA02G29890, ONIVA08G17650, ONIVA10G19050, ONIVA01G36940, ONIVA05G03470, ONIVA02G15770, ONIVA09G03300, ONIVA05G06420, ONIVA08G24330, ONIVA11G18160, ONIVA07G23420, ONIVA09G13860, ONIVA07G01910, ONIVA02G10940, ONIVA02G20220, ONIVA06G01430, ONIVA08G14250, ONIVA06G11980, ONIVA01G29550, ONIVA03G44010, ONIVA08G03430, ONIVA08G18110, EPlONIG00000000189,
ONIVA04G24250, ONIVA05G22030, ONIVA11G10040, ONIVA05G11310, ONIVA05G16180, ONIVA02G33390, ONIVA07G07630, ONIVA10G16720, ONIVA01G36310, EPlONIG00000001687, ONIVA12G18720, ONIVA05G27290, ONIVA04G18930, ONIVA04G01190, ONIVA01G39010, ONIVA01G06930, ONIVA07G21200, ONIVA09G15690, ONIVA02G17260, ONIVA01G15690, ONIVA09G12020, ONIVA10G04860, ONIVA09G00800, ONIVA01G37610, ONIVA03G15980,
ONIVA03G16680, ONIVA03G16290, ONIVA04G06290, ONIVA06G10370, ONIVA06G25400, ONIVA07G07080, ONIVA04G21240, ONIVA08G11690, ONIVA03G03660, ONIVA10G11180, ONIVA03G01990, ONIVA03G43000, ONIVA12G04440, ONIVA10G15200, ONIVA03G12930, ONIVA08G20060, ONIVA02G09270, ONIVA06G07040, ONIVA02G22220, ONIVA07G13560, ONIVA07G22640, ONIVA05G20530, ONIVA02G39350, ONIVA10G10630, ONIVA06G17310,
ONIVA08G13820, ONIVA07G06440, ONIVA09G03430, ONIVA07G25940, ONIVA01G24870, ONIVA12G18150, ONIVA08G21840, ONIVA12G02310, ONIVA02G17790, ONIVA07G12780, ONIVA04G12210, ONIVA07G24950, ONIVA07G12360, ONIVA05G11270, ONIVA09G12720, EPlONIG00000000604, ONIVA02G33730, ONIVA01G23610, ONIVA10G16980, ONIVA12G02290, ONIVA08G16890, EPlONIG00000000765, ONIVA04G16010, ONIVA01G38950, ONIVA07G19440,
ONIVA02G10780, ONIVA01G10130, ONIVA03G42070, ONIVA03G10500, ONIVA06G24160, ONIVA08G15240, ONIVA02G02630, ONIVA12G16050, ONIVA06G10810, ONIVA04G13540, ONIVA07G13540, ONIVA05G24840, ONIVA01G33470, EPlONIG00000001207, ONIVA05G22590, ONIVA01G48830, ONIVA10G10690, ONIVA02G32170, ONIVA11G20970, ONIVA07G09450, ONIVA09G11730, ONIVA04G04210, ONIVA01G34190, ONIVA06G03190, ONIVA11G11000,
ONIVA02G34130, ONIVA09G00080, ONIVA08G10990, ONIVA01G03120, ONIVA03G06690, ONIVA05G04300, ONIVA12G10910, ONIVA11G21920, ONIVA07G21340, EPlONIG00000001041, ONIVA12G03190, EPlONIG00000001436, ONIVA09G14270, ONIVA02G15260, ONIVA12G12280, ONIVA09G03250, ONIVA05G22460, ONIVA01G48540, ONIVA07G24940, ONIVA06G04020, ONIVA05G29860, ONIVA08G20530, ONIVA02G08210, ONIVA10G06410, ONIVA07G19700,
ONIVA08G19370, ONIVA10G04050, ONIVA06G25320, ONIVA01G31250, ONIVA07G18600, ONIVA04G18480, ONIVA05G23190, ONIVA05G23660, ONIVA12G04240, ONIVA07G01340, ONIVA01G40500, EPlONIG00000001723, ONIVA01G50530, ONIVA02G19040, ONIVA01G45860, ONIVA12G15160, ONIVA05G17520, ONIVA01G14070, ONIVA02G04970, ONIVA10G00780, ONIVA11G04020, ONIVA07G20620, ONIVA02G13260, ONIVA01G20690, ONIVA01G16090,
ONIVA05G26760, ONIVA08G20510, ONIVA07G06910, ONIVA02G15100, ONIVA01G18040, ONIVA03G02510, ONIVA07G11160, ONIVA02G32050, ONIVA10G09710, ONIVA02G19900, ONIVA03G38570, ONIVA04G24190, ONIVA09G03620, ONIVA01G07670, ONIVA08G00360, ONIVA09G20240, ONIVA01G18140, ONIVA03G23680, ONIVA02G38700, ONIVA02G33160, ONIVA05G13040, ONIVA04G00140, ONIVA02G14530, ONIVA07G19380, ONIVA02G18550,
ONIVA01G41900, ONIVA07G04190, ONIVA07G04080, ONIVA03G02680, ONIVA01G44560, ONIVA04G03640, ONIVA02G40050, ONIVA07G22730, ONIVA01G24640, ONIVA10G14980, ONIVA03G33690, ONIVA05G13470, ONIVA09G13520, ONIVA07G20690, ONIVA06G23430, ONIVA08G20460, ONIVA06G26360, ONIVA03G19150, ONIVA07G20730, ONIVA06G14830, ONIVA10G20320, ONIVA03G30930, ONIVA06G29610, EPlONIG00000000884, ONIVA01G00410,
ONIVA03G01080, ONIVA12G13050, ONIVA03G41830, ONIVA11G16370, ONIVA05G28750, ONIVA11G10630, ONIVA01G29900, ONIVA05G19720, ONIVA08G25120, ONIVA05G11350, ONIVA11G12820, ONIVA01G02790, ONIVA07G17390, ONIVA01G34370, ONIVA09G20750, ONIVA12G06450, ONIVA04G05610, ONIVA06G20380, ONIVA01G25550, ONIVA12G03620, ONIVA10G18180, ONIVA02G12200, ONIVA04G28900, ONIVA11G20890, ONIVA08G13380,
ONIVA06G30650, ONIVA08G05230, ONIVA03G08350, ONIVA12G17530, ONIVA02G21820, ONIVA07G25300, ONIVA09G11460, ONIVA04G26390, ONIVA02G04100, ONIVA03G41580, ONIVA05G15270, ONIVA01G42000, ONIVA07G25270, EPlONIG00000001752, ONIVA06G18950, ONIVA11G17100, ONIVA08G02360, ONIVA04G28890, ONIVA08G15160, ONIVA01G22500, ONIVA03G26330, ONIVA02G23570, ONIVA05G15710, ONIVA02G26710, ONIVA04G15330,
ONIVA09G05320, ONIVA01G35990, ONIVA02G39380, ONIVA07G15390, ONIVA01G44400, ONIVA09G05630, ONIVA06G08390, ONIVA02G37220, ONIVA05G05130, ONIVA07G18180, ONIVA08G12540, ONIVA01G05400, ONIVA01G44860, ONIVA12G11060, ONIVA04G08950, ONIVA04G17530, EPlONIG00000001686, ONIVA07G19580, ONIVA06G21360, ONIVA06G03780, ONIVA06G25010, ONIVA12G15870, ONIVA08G23030, ONIVA03G43730, ONIVA01G15060,
ONIVA03G38850, ONIVA08G13950, ONIVA03G28160, ONIVA01G46490, ONIVA02G23170, ONIVA09G20160, ONIVA01G27680, ONIVA11G09940, ONIVA10G00450, ONIVA02G17460, ONIVA01G31090, ONIVA09G19200, ONIVA02G23790, ONIVA03G26320, ONIVA02G12150, ONIVA03G25500, ONIVA02G09450, ONIVA02G17890, ONIVA05G20960, ONIVA06G26590, ONIVA03G41270, ONIVA11G03950, ONIVA05G21280, ONIVA04G13740, ONIVA01G08960,
ONIVA06G02490, ONIVA09G11380, ONIVA01G05750, ONIVA05G07470, ONIVA01G32380, ONIVA12G08520, ONIVA02G28870, ONIVA10G09720, ONIVA05G04600, ONIVA11G12460, ONIVA04G16830, ONIVA01G28880, ONIVA01G40190, ONIVA01G26760, ONIVA06G26950, ONIVA08G21370, ONIVA03G13910, ONIVA12G15230, ONIVA04G26010, ONIVA12G12810, ONIVA04G27660, ONIVA11G18080, ONIVA06G17570, ONIVA12G15090, ONIVA02G20910,
ONIVA04G16020, ONIVA03G06980, ONIVA02G22500, ONIVA11G03340, ONIVA01G48450, ONIVA01G30520, ONIVA02G38740, ONIVA05G25170, ONIVA03G17980, EPlONIG00000000923, ONIVA12G03850, ONIVA07G20350, EPlONIG00000001672, ONIVA06G03790, ONIVA09G01020, ONIVA05G10900, ONIVA01G35810, ONIVA03G05440, ONIVA12G18380, ONIVA09G02780, ONIVA06G15170, ONIVA07G13800, ONIVA01G21800, ONIVA10G18780, ONIVA01G25530,
ONIVA07G19190, ONIVA01G18960, ONIVA11G15850, ONIVA02G09900, ONIVA04G07320, ONIVA02G09840, ONIVA05G24830, ONIVA06G21820, ONIVA08G21640, ONIVA04G07580, ONIVA02G27830, ONIVA11G20430, ONIVA01G05420, ONIVA01G16500, ONIVA11G18580, ONIVA09G12710, EPlONIG00000000415, ONIVA03G35170, ONIVA03G29700, ONIVA06G29870, ONIVA01G19360, ONIVA04G20730, ONIVA09G10870, ONIVA05G11660, ONIVA09G18600,
ONIVA12G08610, ONIVA06G06010, ONIVA08G04650, ONIVA08G10870, ONIVA10G01940, ONIVA03G40510, ONIVA11G11550, ONIVA08G18140, ONIVA10G18420, ONIVA01G28530, ONIVA01G20120, ONIVA01G19440, ONIVA04G24170, ONIVA02G26080, ONIVA03G33470, ONIVA01G00830, ONIVA04G04850, ONIVA05G29190, EPlONIG00000001716, ONIVA12G09640, ONIVA09G16670, EPlONIG00000000300, ONIVA01G01040, ONIVA04G26980, ONIVA09G01680,
ONIVA08G20890, ONIVA08G10960, ONIVA12G03860, ONIVA11G13110, ONIVA11G14070, ONIVA03G16000, ONIVA04G12770, ONIVA01G40380, ONIVA03G28980, ONIVA09G11790, ONIVA04G27010, ONIVA04G14880, ONIVA01G38390, ONIVA06G10470, ONIVA02G18320, ONIVA08G02560, ONIVA05G17550, ONIVA02G27120, ONIVA02G03400, ONIVA07G21010, ONIVA03G41050, ONIVA12G16180, ONIVA01G47830, ONIVA11G19240, ONIVA11G14810,
ONIVA08G14760, ONIVA01G51550, ONIVA08G15960, ONIVA04G11360, ONIVA08G25220, ONIVA01G26950, ONIVA05G21840, ONIVA03G05520, ONIVA01G24010, ONIVA03G43610, ONIVA02G36010, ONIVA01G29730, ONIVA09G02100, ONIVA06G27840, ONIVA07G07000, ONIVA02G25240, ONIVA02G02910, ONIVA08G21120, ONIVA09G16990, ONIVA02G27010, ONIVA03G29190, ONIVA01G33010, ONIVA04G08460, ONIVA09G08330, ONIVA10G15970,
ONIVA01G06000, ONIVA03G31320, ONIVA05G03330, ONIVA01G06700, ONIVA03G33760, ONIVA04G20870, ONIVA03G39880, ONIVA01G18750, ONIVA06G04940, ONIVA03G12630, ONIVA03G20790, ONIVA10G12490, ONIVA07G22510, ONIVA05G27300, ONIVA04G23580, ONIVA03G12910, ONIVA03G17030, ONIVA06G15470, ONIVA07G05380, ONIVA06G18410, ONIVA01G20300, ONIVA11G07860, ONIVA01G21390, ONIVA10G13090, ONIVA11G15640,
ONIVA06G20220, ONIVA12G11820, ONIVA08G23960, ONIVA10G07530, ONIVA04G12110, ONIVA08G24220, ONIVA10G06950, ONIVA12G06500, ONIVA01G13120, ONIVA04G10230, ONIVA01G06540, ONIVA02G18610, ONIVA04G20210, ONIVA08G08540, ONIVA01G10620, ONIVA04G01670, ONIVA04G07600, ONIVA12G12150, ONIVA01G03490, ONIVA05G05910, ONIVA01G14940, ONIVA01G08470, ONIVA06G11690, ONIVA01G41050, ONIVA06G11600,
ONIVA05G20740, ONIVA10G18190, ONIVA07G16950, ONIVA08G25700, ONIVA03G26660, ONIVA03G16930, ONIVA01G27840, ONIVA01G43820, ONIVA07G24060, ONIVA01G15230, ONIVA04G27650, ONIVA03G19750, ONIVA01G29170, ONIVA10G00470, ONIVA08G11800, ONIVA05G11700, ONIVA01G26780, ONIVA08G17320, ONIVA07G01050, ONIVA09G18580, ONIVA01G35270, ONIVA03G35380, ONIVA01G13150, ONIVA03G28720, ONIVA05G06720,
ONIVA11G16170, ONIVA12G08190, ONIVA04G09080, ONIVA08G08110, ONIVA11G03000, ONIVA10G09010, ONIVA03G37320, ONIVA03G37690, ONIVA11G15880, ONIVA01G23350, ONIVA07G19690, ONIVA02G18510, ONIVA01G03140, ONIVA11G17060, ONIVA03G37420, ONIVA08G24750, ONIVA03G17630, ONIVA02G34060, ONIVA01G43620, ONIVA04G22980, ONIVA01G38680, ONIVA03G38610, ONIVA05G25990, ONIVA05G12910, ONIVA09G20300,
ONIVA02G36380, ONIVA08G13810, ONIVA08G14300, ONIVA05G11040, ONIVA02G15750, ONIVA03G20820, ONIVA12G17250, ONIVA07G03720, ONIVA04G19740, ONIVA05G18200, ONIVA04G13990, ONIVA02G37390, ONIVA09G07340, ONIVA01G39750, ONIVA06G10480, ONIVA07G08930, ONIVA09G19100, ONIVA11G03350, ONIVA01G33920, ONIVA07G05320, ONIVA01G05060, ONIVA06G27360, ONIVA03G14790, ONIVA04G09540, ONIVA08G08530,
ONIVA04G10810, ONIVA10G19180, ONIVA08G24960, ONIVA09G16970, ONIVA07G08050, ONIVA03G04770, ONIVA12G17580, ONIVA01G16080, ONIVA08G14190, ONIVA07G10180, ONIVA03G22620, ONIVA01G21840, ONIVA08G10370, ONIVA03G08150, ONIVA09G02820, ONIVA02G16190, ONIVA08G02040, ONIVA01G06150, ONIVA03G16830, ONIVA06G27760, ONIVA01G24660, ONIVA05G06700, ONIVA08G19360, ONIVA06G10450, ONIVA06G20890,
ONIVA03G21840, ONIVA12G12540, ONIVA08G17270, ONIVA06G22830, ONIVA09G00890, ONIVA07G13680, ONIVA07G08520
